Organism: Chlamydomonas reinhardtii
Source: MapMan bin assignment (MapMan 3, JGI v5.5)

Genes assigned to this bin (1):
- CHLRE_13g592150v5 (uncharacterized protein)

MapMan bin: protein > synthesis > initiation;RNA > processing > RNA helicase
Parent bin: protein > synthesis > initiation;RNA > processing
